# Protein homeostasis > ubiquitin-proteasome system > membrane-associated protein degradation > chloroplast-associated protein degradation (CHLORAD) > protein retrotranslocase (SP2)

Organism: Spirodela polyrhiza
Source: MapMan bin assignment (MapMan store resource 545)

Genes assigned to this bin (1):
- spipo24g0032200

Identifier: 19.2.4.3.2
Parent bin: Protein homeostasis > ubiquitin-proteasome system > membrane-associated protein degradation > chloroplast-associated protein degradation (CHLORAD)
